Pathway: Biotin metabolism - Pongo pygmaeus (Bornean orangutan)
KEGG pathway ppyg00780
Organism: Pongo pygmaeus (Bornean orangutan) (Eukaryotes > Animals > Mammals > Primates)
Projected from a reference pathway through KEGG orthologs, so not all of it need apply to this organism.
Class: Metabolism > Metabolism of cofactors and vitamins

[Reactions]
- Malonyl-[acp] methyl ester => 3-Ketoglutaryl-[acp] methyl ester. Malonyl-[acp] methyl ester + Malonyl-[acyl-carrier protein] <=> 3-Ketoglutaryl-[acp] methyl ester + CO2 + Acyl-carrier protein (R10115, EC 2.3.1.179). Catalysed by 3-oxoacyl-[acyl-carrier-protein] synthase II: OXSM (129033903).
- Glutaryl-[acp] methyl ester => 3-Ketopimeloyl-[acp] methyl ester. Glutaryl-[acp] methyl ester + Malonyl-[acyl-carrier protein] <=> 3-Ketopimeloyl-[acp] methyl ester + CO2 + Acyl-carrier protein (R10119, EC 2.3.1.179). Catalysed by 3-oxoacyl-[acyl-carrier-protein] synthase II: OXSM.
- Biotin => Biotinyl-5'-AMP. ATP + Biotin <=> Diphosphate + Biotinyl-5'-AMP (R01074, EC 6.3.4.10, 6.3.4.11, 6.3.4.15, 6.3.4.9). Catalysed by biotin---protein ligase: HLCS (129022436).
- Biotinyl-5'-AMP => Holo-[carboxylase]. Biotinyl-5'-AMP + Apo-[carboxylase] <=> AMP + Holo-[carboxylase] (R05145, EC 6.3.4.10, 6.3.4.11, 6.3.4.15, 6.3.4.9). Catalysed by biotin---protein ligase: HLCS.
- Biocytin => L-Lysine + Biotin. Biocytin + H2O <=> Biotin + L-Lysine (R01077, EC 3.5.1.12). Catalysed by biotinidase: BTD (129033967).
